Pyridoxal 5'-phosphate salvage in Alsobacter soli

Class: Cofactor metabolism. Proteins placed by automatic annotation (unreviewed entries).

Sub-pathway: pyridoxal 5'-phosphate from pyridoxine 5'-phosphate
Step 1 of 1: pyridoxal 5'-phosphate synthase (EC 1.4.3.5). Genes: pdxH (SLNSH_13305, A0A2T1HS52)
  pyridoxine 5'-phosphate + O2 = pyridoxal 5'-phosphate + H2O2 [RHEA:15149]
  pyridoxamine 5'-phosphate + O2 + H2O = pyridoxal 5'-phosphate + H2O2 + NH4(+) [RHEA:15817]
